A KEGG organism pathway
Organism: Brochothrix campestris (Prokaryotes > Bacteria > Bacilli > Brochothrix)
Projected from a reference pathway through KEGG orthologs, so not all of it need apply to this organism.
Only part of this genome's gene assignments is listed here.

## Genes
  mvk (ACJYYY_11135): mevalonate kinase [K00869; EC 2.7.1.36]

This pathway is Peroxisome - Brochothrix campestris.
KEGG pathway bcam04146
Class: Cellular Processes > Transport and catabolism
